# Photosynthesis > photophosphorylation > cyclic electron flow

Organism: Oryza alta
Source: MapMan bin assignment (PLAZA 5.0)

Photosynthesis > photophosphorylation > cyclic electron flow > PGR5-PGRL1 complex (5):
GWHGAZTO027683, GWHGAZTO047831, GWHGAZTO077537, GWHGAZTO094436, GWHGAZTO096403

Identifier: 1.1.6
Parent bin: Photosynthesis > photophosphorylation
Child terms with annotated genes: Photosynthesis > photophosphorylation > cyclic electron flow > PGR5-PGRL1 complex (5)
